Organism: Cenchrus purpureus
Source: MapMan bin assignment (PLAZA 5.0)

Genes assigned to this bin (23):
GWHGAORA009130, GWHGAORA057597, GWHGAORA015509, GWHGAORA057283, GWHGAORA021879, GWHGAORA058518, GWHGAORA015740, GWHGAORA062599, GWHGAORA029182, GWHGAORA036750, GWHGAORA011788, GWHGAORA029028, GWHGAORA062600, GWHGAORA028940, GWHGAORA009131, GWHGAORA047139, GWHGAORA047138, GWHGAORA028921, GWHGAORA058534, GWHGAORA058497, GWHGAORA021905, GWHGAORA058722, GWHGAORA021904

MapMan bin: Solute transport > primary active transport > P-type ATPase superfamily > P1 family > P1B-type heavy metal cation-transporting ATPase (HMA)
Identifier: 24.1.2.1.1
Parent bin: Solute transport > primary active transport > P-type ATPase superfamily > P1 family
